Pathway: Vancomycin resistance - Moraxella ovis
KEGG pathway moi01502
Organism: Moraxella ovis (Prokaryotes > Bacteria > other Gammaproteobacteria > Moraxella)
Projected from a reference pathway through KEGG orthologs, so not all of it need apply to this organism.
Class: Human Diseases > Drug resistance: antimicrobial

Genes:
* MOVS_07830: D-alanine--D-alanine ligase [K01921; EC 6.3.2.4]
* MOVS_05675: alanine racemase [K01775; EC 5.1.1.1]
* MOVS_00985: UDP-N-acetylmuramoyl-tripeptide--D-alanyl-D-alanine ligase [K01929; EC 6.3.2.10]
* MOVS_00990: phospho-N-acetylmuramoyl-pentapeptide-transferase [K01000; EC 2.7.8.13]
* murG (MOVS_07840): UDP-diphospho-muramoylpentapeptide beta-N-acetylglucosaminyltransferase [K02563; EC 2.4.1.227]
